Organism: Panthera tigris altaica. Proteins placed by automatic annotation (unreviewed entries).

Member: NAD(P)H oxidase (H2O2-forming) (EC 1.6.3.1). Genes: ENSPTIG00000006269.1 (A0A8C9JET6)
  NADPH + O2 + H(+) = H2O2 + NADP(+) [RHEA:11260]
  NADH + O2 + H(+) = H2O2 + NAD(+) [RHEA:11264]
Member: iodide peroxidase (EC 1.11.1.8). Genes: ENSPTIG00000011004.1 (A0A8C9JLX0)
  [thyroglobulin]-3-iodo-L-tyrosine + iodide + H2O2 + H(+) = [thyroglobulin]-3,5-diiodo-L-tyrosine + 2 H2O [RHEA:48960]
  [thyroglobulin]-3-iodo-L-tyrosine + [thyroglobulin]-3,5-diiodo-L-tyrosine + H2O2 = [thyroglobulin]-3,3',5-triiodo-L-thyronine + [thyroglobulin]-dehydroalanine + 2 H2O [RHEA:48968]
  2 iodide + H2O2 + 2 H(+) = diiodine + 2 H2O [RHEA:23336]
  [thyroglobulin]-L-tyrosine + iodide + H2O2 + H(+) = [thyroglobulin]-3-iodo-L-tyrosine + 2 H2O [RHEA:48956]
  2 [thyroglobulin]-3,5-diiodo-L-tyrosine + H2O2 = [thyroglobulin]-L-thyroxine + [thyroglobulin]-dehydroalanine + 2 H2O [RHEA:48964]
Member: iodide peroxidase (EC 1.11.1.8). Genes: ENSPTIG00000011004.1 (A0A8C9JP01)
  2 [thyroglobulin]-3,5-diiodo-L-tyrosine + H2O2 = [thyroglobulin]-L-thyroxine + [thyroglobulin]-dehydroalanine + 2 H2O [RHEA:48964]
  [thyroglobulin]-L-tyrosine + iodide + H2O2 + H(+) = [thyroglobulin]-3-iodo-L-tyrosine + 2 H2O [RHEA:48956]
  [thyroglobulin]-3-iodo-L-tyrosine + iodide + H2O2 + H(+) = [thyroglobulin]-3,5-diiodo-L-tyrosine + 2 H2O [RHEA:48960]
  [thyroglobulin]-3-iodo-L-tyrosine + [thyroglobulin]-3,5-diiodo-L-tyrosine + H2O2 = [thyroglobulin]-3,3',5-triiodo-L-thyronine + [thyroglobulin]-dehydroalanine + 2 H2O [RHEA:48968]
  2 iodide + H2O2 + 2 H(+) = diiodine + 2 H2O [RHEA:23336]
Member: iodide peroxidase (EC 1.11.1.8). Genes: ENSPTIG00000011004.1 (A0A8C9JUN6)
  2 [thyroglobulin]-3,5-diiodo-L-tyrosine + H2O2 = [thyroglobulin]-L-thyroxine + [thyroglobulin]-dehydroalanine + 2 H2O [RHEA:48964]
  [thyroglobulin]-3-iodo-L-tyrosine + iodide + H2O2 + H(+) = [thyroglobulin]-3,5-diiodo-L-tyrosine + 2 H2O [RHEA:48960]
  [thyroglobulin]-3-iodo-L-tyrosine + [thyroglobulin]-3,5-diiodo-L-tyrosine + H2O2 = [thyroglobulin]-3,3',5-triiodo-L-thyronine + [thyroglobulin]-dehydroalanine + 2 H2O [RHEA:48968]
  2 iodide + H2O2 + 2 H(+) = diiodine + 2 H2O [RHEA:23336]
  [thyroglobulin]-L-tyrosine + iodide + H2O2 + H(+) = [thyroglobulin]-3-iodo-L-tyrosine + 2 H2O [RHEA:48956]

Pathway: thyroid hormone biosynthesis (hormone biosynthesis) in Panthera tigris altaica.
